Organism: Arabidopsis halleri
Source: PlantRegMap
Method: promoter motif matches that lie in conserved elements or pass the FunTFBS conservation filter

Targets with a functional binding site (FunTFBS) (38):
Araha.25338s0002, Araha.6837s0001, Araha.4575s0011, Araha.5387s0003, Araha.42531s0006, Araha.18723s0002, Araha.11126s0017, Araha.7188s0001, Araha.1448s0014, Araha.6196s0003, Araha.2660s0005, Araha.1832s0007, Araha.12632s0020, Araha.21679s0008, Araha.4425s0023, Araha.10007s0011, Araha.5499s0005, Araha.4488s0002, Araha.6502s0001, Araha.18890s0007, Araha.12632s0019, Araha.0034s0005, Araha.1483s0004, Araha.5498s0016, Araha.25978s0003,
Araha.6236s0007, Araha.6616s0009, Araha.3659s0005, Araha.1614s0005, Araha.17178s0008, Araha.18846s0009, Araha.11664s0008, Araha.10616s0006, Araha.18939s0004, Araha.6761s0005, Araha.4575s0012, Araha.3802s0004, Araha.0363s0010

Targets with a motif in a conserved element (302):
Araha.4309s0006, Araha.1904s0001, Araha.0310s0002, Araha.4309s0007, Araha.1486s0003, Araha.27768s0007, Araha.1298s0018, Araha.12210s0010, Araha.51704s0005, Araha.3205s0004, Araha.1975s0009, Araha.5101s0011, Araha.7513s0019, Araha.7337s0001, Araha.12162s0003, Araha.17874s0003, Araha.14182s0005, Araha.0323s0008, Araha.15447s0009, Araha.32369s0004, Araha.11196s0002, Araha.18863s0006, Araha.13516s0004, Araha.1975s0008, Araha.2133s0010,
Araha.4425s0032, Araha.0246s0003, Araha.17420s0009, Araha.10973s0011, Araha.51168s0002, Araha.6418s0002, Araha.2050s0012, Araha.34789s0007, Araha.52989s0002, Araha.12684s0002, Araha.11756s0203, Araha.0005s0003, Araha.12732s0014, Araha.1819s0004, Araha.2516s0001, Araha.6604s0008, Araha.7900s0002, Araha.3248s0002, Araha.0550s0049, Araha.27834s0003, Araha.6365s0010, Araha.13526s0008, Araha.5777s0007, Araha.0105s0011, Araha.18750s0002,
Araha.12520s0003, Araha.0407s0002, Araha.4196s0003, Araha.15719s0004, Araha.4538s0015, Araha.42136s0003, Araha.1610s0004, Araha.38136s0001, Araha.18842s0001, Araha.7805s0004, Araha.0024s0008, Araha.12231s0002, Araha.0656s0009, Araha.7955s0020, Araha.20024s0002, Araha.2125s0005, Araha.22556s0002, Araha.13393s0002, Araha.24682s0003, Araha.11551s0017, Araha.28394s0001, Araha.14411s0002, Araha.3112s0006, Araha.21176s0004, Araha.19350s0003,
Araha.31350s0002, Araha.58822s0001, Araha.29410s0002, Araha.4414s0015, Araha.2880s0003, Araha.9507s0009, Araha.23368s0009, Araha.10463s0006, Araha.4200s0002, Araha.2637s0011, Araha.14317s0001, Araha.1407s0014, Araha.17080s0005, Araha.0395s0006, Araha.9852s0001, Araha.1893s0009, Araha.6095s0001, Araha.3034s0034, Araha.10572s0006, Araha.1122s0010, Araha.7389s0002, Araha.2549s0004, Araha.17306s0001, Araha.21152s0001, Araha.11735s0004,
Araha.1252s0011, Araha.11285s0005, Araha.31626s0002, Araha.11976s0001, Araha.49879s0003, Araha.18278s0013, Araha.14813s0001, Araha.13672s0004, Araha.18278s0005, Araha.0550s0039, Araha.0846s0003, Araha.0425s0002, Araha.2615s0002, Araha.0971s0021, Araha.42136s0002, Araha.21235s0003, Araha.4507s0015, Araha.8604s0002, Araha.18293s0002, Araha.9507s0010, Araha.6262s0013, Araha.21693s0001, Araha.2699s0003, Araha.2415s0008, Araha.11808s0003,
Araha.0024s0006, Araha.24952s0001, Araha.15691s0008, Araha.6196s0007, Araha.1407s0013, Araha.3495s0003, Araha.5821s0011, Araha.5287s0001, Araha.2561s0008, Araha.8312s0002, Araha.7389s0011, Araha.25219s0009, Araha.10304s0002, Araha.30043s0006, Araha.6751s0001, Araha.12988s0009, Araha.9024s0003, Araha.2561s0014, Araha.4538s0012, Araha.0661s0008, Araha.19218s0004, Araha.6366s0010, Araha.8306s0016, Araha.7109s0007, Araha.5115s0003,
Araha.13135s0004, Araha.10766s0008, Araha.4629s0023, Araha.8092s0021, Araha.7406s0003, Araha.32691s0003, Araha.2549s0014, Araha.39620s0005, Araha.19349s0004, Araha.7389s0010, Araha.10564s0007, Araha.4229s0019, Araha.1654s0002, Araha.7683s0007, Araha.2506s0016, Araha.7212s0003, Araha.0024s0010, Araha.21275s0003, Araha.10968s0004, Araha.7395s0001, Araha.35607s0014, Araha.2459s0008, Araha.0391s0001, Araha.3067s0001, Araha.11917s0005,
Araha.0138s0003, Araha.2214s0012, Araha.8490s0012, Araha.1615s0018, Araha.3362s0009, Araha.0201s0003, Araha.27788s0001, Araha.12732s0015, Araha.3507s0003, Araha.30022s0006, Araha.4280s0006, Araha.0367s0003, Araha.6095s0002, Araha.2687s0009, Araha.9274s0004, Araha.10896s0006, Araha.5004s0017, Araha.1861s0002, Araha.15521s0004, Araha.5856s0005, Araha.4352s0002, Araha.6396s0020, Araha.31158s0003, Araha.5498s0024, Araha.23444s0005,
Araha.11097s0012, Araha.14007s0014, Araha.0418s0004, Araha.0129s0001, Araha.12162s0004, Araha.7805s0003, Araha.5052s0006, Araha.10914s0016, Araha.8678s0002, Araha.4197s0008, Araha.1615s0016, Araha.1589s0002, Araha.6900s0007, Araha.3974s0009, Araha.2506s0012, Araha.3696s0019, Araha.13695s0002, Araha.2817s0010, Araha.3282s0005, Araha.9182s0011, Araha.21010s0002, Araha.2056s0006, Araha.0550s0002, Araha.3451s0016, Araha.4834s0004,
Araha.1822s0004, Araha.9059s0002, Araha.49879s0013, Araha.49879s0014, Araha.4834s0003, Araha.1615s0017, Araha.27704s0006, Araha.6152s0005, Araha.0944s0002, Araha.17825s0007, Araha.11900s0001, Araha.10736s0011, Araha.0299s0003, Araha.23208s0012, Araha.17667s0001, Araha.0881s0015, Araha.0539s0001, Araha.0650s0016, Araha.16937s0001, Araha.1474s0006, Araha.1893s0005, Araha.5438s0014, Araha.0138s0013, Araha.49879s0010, Araha.4433s0004,
Araha.2389s0017, Araha.24247s0001, Araha.13048s0004, Araha.1445s0001, Araha.6616s0004, Araha.15352s0006, Araha.3415s0001, Araha.30759s0003, Araha.17006s0006, Araha.1635s0005, Araha.17825s0001, Araha.6345s0010, Araha.5052s0034, Araha.0391s0005, Araha.17306s0003, Araha.27964s0004, Araha.8269s0006, Araha.2935s0002, Araha.1421s0007, Araha.6817s0010, Araha.13412s0002, Araha.0138s0006, Araha.4197s0010, Araha.1964s0010, Araha.25299s0013,
Araha.5821s0012, Araha.4260s0006, Araha.8306s0019, Araha.6604s0007, Araha.2546s0001, Araha.5002s0005, Araha.51984s0004, Araha.33356s0001, Araha.15174s0005, Araha.11952s0004, Araha.3205s0025, Araha.0009s0001, Araha.12661s0003, Araha.1138s0013, Araha.14231s0004, Araha.4747s0014, Araha.3205s0027, Araha.7283s0016, Araha.19868s0001, Araha.2123s0001, Araha.2506s0017, Araha.9507s0012, Araha.7683s0008, Araha.7513s0009, Araha.50753s0005,
Araha.26713s0003, Araha.2516s0004

Regulon: Araha.0400s0001 targets
